One subsystem of EMBL GEMs Pseudoalteromonas luteoviolacea S4054249, a genome-scale metabolic model of Pseudoalteromonas luteoviolacea S4054249: 13 reactions and 23 genes.
The model file names no subsystems; reactions are grouped by the subsystem or pathway that their identifiers have in BiGG, VMH, KEGG or MetaCyc, so a group may be only a fragment of its pathway.

1. Aspartate kinase, EC 2.7.2.4
   L-Aspartate + ATP <-> 4-Phospho-L-aspartate + ADP  (cytosol)
   Genes: WP_046354143.1 or WP_046355040.1 or WP_046356685.1 or WP_046358385.1

2. Aspartate-semialdehyde dehydrogenase, EC 1.2.1.11
   L-Aspartate 4-semialdehyde + NADP+ + Phosphate <-> 4-Phospho-L-aspartate + H+ + NADPH  (cytosol)
   Genes: WP_046357520.1 or WP_046357901.1

3. L-allo-threonine dehydrogenase, EC 1.1.1.381
   L-Allo-threonine + NADP+ <-> L-2-Amino-3-oxobutanoate + H+ + NADPH  (cytosol)
   Genes: WP_046354888.1 or WP_046355600.1 or WP_046356983.1

4. Homoserine dehydrogenase (NADPH), EC 1.1.1.3
   L-Homoserine + NADP+ <-> L-Aspartate 4-semialdehyde + H+ + NADPH  (cytosol)
   Genes: WP_046356685.1 or WP_046358385.1

5. Dihydrodipicolinate synthase
   L-Aspartate 4-semialdehyde + Pyruvate -> 2,3-Dihydrodipicolinate + H+ + 2 H2O  (cytosol)
   Genes: WP_046357261.1 or WP_046358113.1 or WP_046358367.1

6. Dihydrodipicolinate reductase (NADPH), EC 1.3.1.26
   2,3-Dihydrodipicolinate + H+ + NADPH -> NADP+ + 2,3,4,5-Tetrahydrodipicolinate  (cytosol)
   Genes: WP_046355380.1

7. Tetrahydrodipicolinate succinylase, EC 2.3.1.117
   H2O + Succinyl-CoA + 2,3,4,5-Tetrahydrodipicolinate -> CoA + N-Succinyl-2-L-amino-6-oxoheptanedioate  (cytosol)
   Genes: WP_046354040.1 or WP_046355140.1

8. Succinyldiaminopimelate transaminase, EC 2.6.1.17
   2-Oxoglutarate + N-Succinyl-LL-2,6-diaminoheptanedioate <-> L-Glutamate + N-Succinyl-2-L-amino-6-oxoheptanedioate  (cytosol)
   Genes: WP_046358304.1

9. Homoserine kinase, EC 2.7.1.39
   ATP + L-Homoserine -> ADP + H+ + O-Phospho-L-homoserine  (cytosol)
   Genes: WP_046356684.1

10. Threonine synthase, EC 4.2.3.1
   H2O + O-Phospho-L-homoserine -> Phosphate + L-Threonine  (cytosol)
   Genes: WP_046356683.1

11. Succinyl-diaminopimelate desuccinylase, EC 3.5.1.18
   H2O + N-Succinyl-LL-2,6-diaminoheptanedioate -> LL-2,6-Diaminoheptanedioate + Succinate  (cytosol)
   Genes: WP_046355828.1 or WP_046356207.1

12. Diaminopimelate epimerase, EC 5.1.1.7
   LL-2,6-Diaminoheptanedioate <-> Meso-2,6-Diaminoheptanedioate  (cytosol)
   Genes: WP_046354927.1

13. Diaminopimelate decarboxylase, EC 4.1.1.20
   Meso-2,6-Diaminoheptanedioate + H+ -> CO2 + L-Lysine  (cytosol)
   Genes: WP_046354928.1 or WP_046358369.1

Subsystem: Threonine and Lysine Metabolism